L-lysine biosynthesis via DAP pathway in Streptosporangium canum

Class: Amino-acid biosynthesis. Proteins placed by automatic annotation (unreviewed entries).

Sub-pathway: (S)-tetrahydrodipicolinate from L-aspartate
Step 1 of 4: aspartate kinase (EC 2.7.2.4). Genes: SAMN05216275_109210 (A0A1I3RVV9)
  L-aspartate + ATP = 4-phospho-L-aspartate + ADP [RHEA:23776]
Step 3 of 4: 4-hydroxy-tetrahydrodipicolinate synthase (EC 4.3.3.7). Genes: dapA (SAMN05216275_105251, A0A1I3LT02), dapA (SAMN05216275_112207, A0A1I3UDE7), dapA (SAMN05216275_124116, A0A1I3ZBX0)
  L-aspartate 4-semialdehyde + pyruvate = (2S,4S)-4-hydroxy-2,3,4,5-tetrahydrodipicolinate + H2O + H(+) [RHEA:34171]

Sub-pathway: LL-2,6-diaminopimelate from (S)-tetrahydrodipicolinate (succinylase route)
Step 1 of 3: 2,3,4,5-tetrahydropyridine-2,6-dicarboxylate N-succinyltransferase (EC 2.3.1.117). Genes: dapD (SAMN05216275_105365, A0A1I3M469)
  (S)-2,3,4,5-tetrahydrodipicolinate + succinyl-CoA + H2O = (S)-2-succinylamino-6-oxoheptanedioate + CoA [RHEA:17325]

Sub-pathway: DL-2,6-diaminopimelate from LL-2,6-diaminopimelate
Step 1 of 1: diaminopimelate epimerase (EC 5.1.1.7). Genes: dapF (SAMN05216275_110210, A0A1I3SZC5)
  (2S,6S)-2,6-diaminopimelate = meso-2,6-diaminopimelate [RHEA:15393]

Sub-pathway: L-lysine from DL-2,6-diaminopimelate
Step 1 of 1: diaminopimelate decarboxylase (EC 4.1.1.20). Genes: lysA (SAMN05216275_103294, A0A1I3IHR7), lysA (SAMN05216275_13091, A0A1I4B3F0)
  meso-2,6-diaminopimelate + H(+) = L-lysine + CO2 [RHEA:15101]
